L-valine biosynthesis in Halorubrum aidingense JCM 13560

Class: Amino-acid biosynthesis. Proteins placed by automatic annotation (unreviewed entries).

Sub-pathway: L-valine from pyruvate
Step 1 of 4: acetolactate synthase (EC 2.2.1.6). Genes: C461_03612 (M0PIV3)
  2 pyruvate + H(+) = (2S)-2-acetolactate + CO2 [RHEA:25249]
Step 3 of 4: dihydroxy-acid dehydratase (EC 4.2.1.9). Genes: ilvD (C461_05617, M0PHL1)
  (2R,3R)-2,3-dihydroxy-3-methylpentanoate = (S)-3-methyl-2-oxopentanoate + H2O [RHEA:27694]
  (2R)-2,3-dihydroxy-3-methylbutanoate = 3-methyl-2-oxobutanoate + H2O [RHEA:24809]
Step 4 of 4: branched-chain-amino-acid transaminase (EC 2.6.1.42). Genes: ilvE (C461_14133, M0P587)
  L-valine + 2-oxoglutarate = 3-methyl-2-oxobutanoate + L-glutamate [RHEA:24813]
  L-isoleucine + 2-oxoglutarate = (S)-3-methyl-2-oxopentanoate + L-glutamate [RHEA:24801]
  L-leucine + 2-oxoglutarate = 4-methyl-2-oxopentanoate + L-glutamate [RHEA:18321]

Not placed at a step:
Other members. Genes: C461_03617 (M0PF53)
